MapMan bin: Enzyme classification > EC_4 lyases > EC_4.3 carbon-nitrogen lyase
Species: Physcomitrium patens
Database: MapMan bin assignment (MapMan store resource 542)
Identifier: 50.4.3
Parent bin: Enzyme classification > EC_4 lyases

Genes assigned to this bin (15):
- pp3c3_29790v3.1
- pp3c5_13330v3.1
- pp3c27_1830v3.1
- pp3c16_11140v3.1
- pp3c22_17540v3.1
- pp3c23_4450v3.1
- pp3c26_14610v3.1
- pp3c14_13140v3.1
- pp3c1_12890v3.1
- pp3c2_21230v3.1
- pp3c18_5430v3.1
- pp3c11_12280v3.1
- pp3c10_17120v3.1
- pp3c26_530v3.1
- pp3c12_22120v3.1
